Phospholipid biosynthesis in Ruficoccus ZRK36

Genome GCF_019603315.1 (Verrucomicrobiota); 5 of 8 orthologous groups present.

- PlsC, 1-acyl-sn-glycerol-3-phosphate acyltransferase (COG0204; EC 2.3.1.51): K0V07_RS01885 (WP_220622835.1, 257 aa), K0V07_RS06195 (WP_220623670.1, 215 aa), K0V07_RS06295 (WP_220623690.1, 762 aa)
- Cls, Phosphatidylserine/phosphatidylglycerophosphate/cardiolipin synthase (COG1502; EC 2.7.8.8): K0V07_RS00780 (WP_220622629.1, 486 aa)
- Psd, Phosphatidylserine decarboxylase (COG0688; EC 4.1.1.65): K0V07_RS14230 (WP_220622052.1, 298 aa)
- PgsA, Phosphatidylglycerophosphate synthase (COG0558; EC 2.7.8.5): K0V07_RS02565 (WP_220622969.1, 199 aa)
- PgpA, Phosphatidylglycerophosphatase A (COG1267; EC 3.1.3.27): K0V07_RS02570 (WP_220622970.1, 176 aa)
Not found in this genome: PlsB (COG2937), CdsA (COG0575), PgpB (COG0671)
